Organism: Quercus lobata
Source: MapMan bin assignment (PLAZA 5.0)

Genes assigned to this bin (4):
- LOC115953487 (monodehydroascorbate reductase, seedling isozyme)
- LOC115953401 (monodehydroascorbate reductase, seedling isozyme-like)
- MDAR6 (monodehydroascorbate reductase 6)
- MDAR4 (monodehydroascorbate reductase 4)

MapMan bin: Redox homeostasis > ascorbate-based redox regulation > monodehydroascorbate reductase (MDAR)
Identifier: 10.5.2
Parent bin: Redox homeostasis > ascorbate-based redox regulation
